beta-Alanine metabolism - Corynebacterium genitalium
KEGG pathway cgp00410
Organism: Corynebacterium genitalium (Prokaryotes > Bacteria > Actinomycetota > Corynebacterium)
Genes are placed on KEGG's reference pathway by orthology. The organism may not use every step.
Class: Metabolism > Metabolism of other amino acids

Reactions
- Propanoyl-CoA <=> Propenoyl-CoA. Propanoyl-CoA + Oxygen <=> Propenoyl-CoA + Hydrogen peroxide (R12356, EC 1.3.3.6). Catalysed by acyl-CoA oxidase: KBP53_08055.
- beta-Alanine <=> 3-Oxopropanoate. beta-Alanine + 2-Oxoglutarate <=> 3-Oxopropanoate + L-Glutamate (R00908, EC 2.6.1.19). Catalysed by 4-aminobutyrate aminotransferase / (S)-3-amino-2-methylpropionate transaminase / 5-aminovalerate transaminase: gabT (KBP53_00190), gabT (KBP53_02430).
- beta-Alanine => Pantothenate. ATP + (R)-Pantoate + beta-Alanine <=> AMP + Diphosphate + Pantothenate (R02473, EC 6.3.2.1). Catalysed by pantoate--beta-alanine ligase: panC (KBP53_03400), KBP53_09820.
